Organism: Solanum tuberosum
Source: MapMan bin assignment (Mercator4 v7, UniTato)

Genes assigned to this bin (2):
- Soltu.DM.01G024550
- Soltu.DM.09G019740

MapMan bin: Protein translocation > nucleus > nucleocytoplasmic transport > RAN GTPase cycle > Ran-activating protein *(Ran-GAP)
Identifier: 23.5.2.3.2
Parent bin: Protein translocation > nucleus > nucleocytoplasmic transport > RAN GTPase cycle
